pAo_NRRL_471 (panAsp-GEM): Arginine and proline metabolism
Organism: Aspergillus oryzae
33 reactions and 39 genes.

reaction | equation | compartment | EC | gene rule | PMID
r603: Acetylornithine deacetylase | H2O + N2-acetyl-L-ornithine -> acetate + L-ornithine | cytoplasm | 3.5.1.16 | cluster_1054 or cluster_2596 or cluster_6572 | -
r643: Ornithine aminotransferase | 2-oxoglutarate + L-ornithine -> L-glutamate + L-glutamate 5-semialdehyde | cytoplasm | 2.6.1.13 | cluster_9105 | -
r613: Glutamate 5-kinase | ATP + L-glutamate -> ADP + D-alpha-glutamyl phosphate | cytoplasm | 2.7.2.11 | cluster_10253 | -
r614: Gamma-glutamyl phosphate reductase | D-alpha-glutamyl phosphate + NADPH -> L-glutamate 5-semialdehyde + phosphate + NADP(+) | cytoplasm | 1.2.1.41 | cluster_8398 | -
r616: Spontaneous conversion | L-glutamate 5-semialdehyde <-> H2O + (S)-1-pyrroline-5-carboxylate | cytoplasm | - | - | -
r627: Pyrroline-5-carboxylate reductase | NADPH + (S)-1-pyrroline-5-carboxylate -> L-proline + NADP(+) | cytoplasm | 1.5.1.2 | cluster_13581 or cluster_13987 or cluster_1475 or cluster_6032 | -
r618: Proline hydroxylase | 2-oxoglutarate + oxygen + L-proline -> CO2 + trans-4-hydroxy-L-proline + succinate | cytoplasm | 1.14.11.2, 1.14.11.57 | cluster_9024 | -
r639: Proline racemase | L-proline -> D-proline | cytoplasm | 5.1.1.4 | cluster_4720 or cluster_6549 | -
r652: Prolyl-tRNA synthetase | ATP + L-proline + transfer RNA -> AMP + L-prolyl-tRNA(Pro) + diphosphate | cytoplasm | 6.1.1.15 | cluster_5539 or cluster_5570 | -
r645: Ornithine decarboxylase | L-ornithine -> CO2 + putrescine | cytoplasm | 4.1.1.17 | cluster_166 or cluster_3397 or cluster_4051 | -
r593: Spermidine synthase | S-adenosylmethioninamine + putrescine -> 5'-S-methyl-5'-thioadenosine + spermidine + hydrogen | cytoplasm | 2.5.1.16 | cluster_13063 | -
r592: S-adenosylmethionine decarboxylase | S-adenosyl-L-methionine + hydrogen <-> CO2 + S-adenosylmethioninamine | cytoplasm | 4.1.1.50 | cluster_8174 | -
r594: Spermidine synthase | S-adenosylmethioninamine + spermidine -> 5'-S-methyl-5'-thioadenosine + spermine + hydrogen | cytoplasm | 2.5.1.22 | cluster_13063 | -
r595: Deoxyhypusine synthase | spermidine [cytoplasm] + ubiquinone [mitochondrion] -> trimethylenediamine [cytoplasm] + ubiquinol [mitochondrion] | several | 1.5.99.6 | cluster_11201 | -
r607: Argininosuccinate synthase | L-aspartate + ATP + L-citrulline <-> AMP + N-(L-arginino)succinate + diphosphate | cytoplasm | 6.3.4.5 | cluster_9353 | -
r608: Argininosuccinate lyase | N-(L-arginino)succinate <-> L-arginine + fumarate | cytoplasm | 4.3.2.1 | cluster_2245 | -
r609: Arginase | L-arginine + H2O -> L-ornithine + urea | cytoplasm | 3.5.3.1 | cluster_673 or cluster_7876 | -
r611: Arginine decarboxylase | L-arginine -> agmatine + CO2 | cytoplasm | 4.1.1.19 | - | -
r612: Agmatinase | agmatine + H2O -> putrescine + urea | cytoplasm | 3.5.3.11 | cluster_9575 or (cluster_9560 and cluster_3072 and cluster_6502) | -
r651: Arginyl-tRNA synthetase | L-arginine + ATP + transfer RNA -> L-arginyl-tRNA(Arg) + AMP + diphosphate | cytoplasm | 6.1.1.19 | cluster_4169 | -
r615: Spontaneous conversion | L-glutamate 5-semialdehyde <-> H2O + (S)-1-pyrroline-5-carboxylate | mitochondrion | - | - | -
r617: Proline dehydrogenase | FAD + L-proline -> FADH2 + (S)-1-pyrroline-5-carboxylate | mitochondrion | 1.5.99.8 | cluster_3400 | -
r619: Delta-1-Pyrroline-5-carboxylate dehydrogenase | trans-4-hydroxy-L-proline + NAD(+) -> NADH + L-1-pyrroline-3-hydroxy-5-carboxylate | mitochondrion | 1.5.1.12 | cluster_1475 or cluster_6412 or cluster_909 | -
r631: Pyrroline-5-carboxylate reductase | NADPH + L-1-pyrroline-3-hydroxy-5-carboxylate -> trans-4-hydroxy-L-proline + NADP(+) | cytoplasm | 1.5.1.2 | cluster_13581 or cluster_13987 or cluster_1475 or cluster_6032 | -
r635: Pyrroline-5-carboxylate reductase | NADH + L-1-pyrroline-3-hydroxy-5-carboxylate -> trans-4-hydroxy-L-proline + NAD(+) | cytoplasm | 1.5.1.2 | cluster_13581 or cluster_13987 or cluster_1475 or cluster_6032 | -
r596: N-acetylglutamate synthase | acetyl-CoA + L-glutamate -> CoA + N-acetyl-L-glutamate | mitochondrion | 2.3.1.1 | cluster_9040 | -
r597: Acetylglutamate kinase | ATP + N-acetyl-L-glutamate -> ADP + N-acetyl-L-gamma-glutamyl phosphate | mitochondrion | 2.7.2.8 | cluster_1943 or cluster_89 | -
r601: N-acetyl-y-glutamyl-phosphate reductase | NADPH + N-acetyl-L-gamma-glutamyl phosphate -> NADP(+) + N-acetyl-L-glutamate 5-semialdehyde + phosphate | mitochondrion | 1.2.1.38 | - | -
r623: Delta-1-Pyrroline-5-carboxylate dehydrogenase | L-glutamate 5-semialdehyde + NADP(+) + H2O -> L-glutamate + NADPH | mitochondrion | 1.5.1.12 | cluster_1475 or cluster_6412 or cluster_909 | -
r602: Acetylornithine aminotransferase | L-glutamate + N-acetyl-L-glutamate 5-semialdehyde -> 2-oxoglutarate + N2-acetyl-L-ornithine | mitochondrion | 2.6.1.11 | cluster_6722 | -
r642: N-acetylglutamate synthase | L-glutamate + N2-acetyl-L-ornithine -> N-acetyl-L-glutamate + L-ornithine | mitochondrion | 2.3.1.35 | cluster_9040 | -
r606: Ornithine carbamoyltransferase | carbamoyl phosphate + L-ornithine -> L-citrulline + phosphate | mitochondrion | 2.1.3.3 | cluster_11478 | -
r647: Ornithine decarboxylase | L-ornithine -> CO2 + putrescine | mitochondrion | 4.1.1.17 | cluster_18825 or cluster_3397 | -

Genes: cluster_8174, cluster_13063, cluster_11201, cluster_9040, cluster_1943, cluster_89, cluster_6722, cluster_1054, cluster_2596, cluster_6572, cluster_11478, cluster_9353, cluster_2245, cluster_673, cluster_7876, cluster_9575, cluster_9560, cluster_3072, cluster_6502, cluster_10253, cluster_8398, cluster_3400, cluster_9024, cluster_1475, cluster_6412, cluster_909, cluster_13581, cluster_13987, cluster_6032, cluster_4720, cluster_6549, cluster_9105, cluster_166, cluster_3397, cluster_4051, cluster_18825, cluster_4169, cluster_5539, cluster_5570